Organism: Corynebacterium genitalium ATCC 33030. Proteins placed by automatic annotation (unreviewed entries).

Sub-pathway: nicotinate D-ribonucleotide from nicotinate
Step 1 of 1: nicotinate phosphoribosyltransferase (EC 6.3.4.21). Genes: pncB (HMPREF0291_11001, D7WBZ2)
  5-phospho-alpha-D-ribose 1-diphosphate + nicotinate + ATP + H2O = nicotinate beta-D-ribonucleotide + ADP + phosphate + diphosphate [RHEA:36163]

Sub-pathway: quinolinate from iminoaspartate
Step 1 of 1: quinolinate synthase (EC 2.5.1.72). Genes: nadA (HMPREF0291_11791, D7WDA3)
  iminosuccinate + dihydroxyacetone phosphate = quinolinate + phosphate + 2 H2O + H(+) [RHEA:25888]

Sub-pathway: nicotinate D-ribonucleotide from quinolinate
Step 1 of 1: nicotinate-nucleotide diphosphorylase (carboxylating) (EC 2.4.2.19). Genes: nadC (HMPREF0291_11792, D7WDA4)
  nicotinate beta-D-ribonucleotide + CO2 + diphosphate = quinolinate + 5-phospho-alpha-D-ribose 1-diphosphate + 2 H(+) [RHEA:12733]

Sub-pathway: deamido-NAD(+) from nicotinate D-ribonucleotide
Step 1 of 1: nicotinate-nucleotide adenylyltransferase (EC 2.7.7.18). Genes: nadD (HMPREF0291_11094, D7WC85)
  nicotinate beta-D-ribonucleotide + ATP + H(+) = deamido-NAD(+) + diphosphate [RHEA:22860]

Sub-pathway: NAD(+) from deamido-NAD(+) (ammonia route)
Step 1 of 1: NAD(+) synthase (EC 6.3.1.5). Genes: nadE (HMPREF0291_10966, D7WBV7)
  deamido-NAD(+) + NH4(+) + ATP = AMP + diphosphate + NAD(+) + H(+) [RHEA:21188]

Pathway: NAD(+) biosynthesis (cofactor biosynthesis) in Corynebacterium genitalium ATCC 33030.
